LPS lipid A biosynthesis in Tenacibaculum jejuense

Class: Bacterial outer membrane biogenesis. Proteins placed by automatic annotation (unreviewed entries).

Member: UDP-3-O-(3-hydroxymyristoyl)glucosamine N-acyltransferase (EC 2.3.1.191). Genes: lpxD (TJEJU_2011, A0A238UB53)
  a UDP-3-O-[(3R)-3-hydroxyacyl]-alpha-D-glucosamine + a (3R)-hydroxyacyl-[ACP] = a UDP-2-N,3-O-bis[(3R)-3-hydroxyacyl]-alpha-D-glucosamine + holo-[ACP] + H(+) [RHEA:53836]
